Tetrahydrobiopterin biosynthesis in Myotis myotis

Class: Cofactor biosynthesis. Proteins placed by automatic annotation (unreviewed entries).

Other members. Genes: mMyoMyo1_016069 (A0A7J7VK40)
